Organism: Actinorugispora endophytica. Proteins placed by automatic annotation (unreviewed entries).

Sub-pathway: L-serine from 3-phospho-D-glycerate
Step 1 of 3: phosphoglycerate dehydrogenase (EC 1.1.1.95); 2-oxoglutarate reductase (EC 1.1.1.399). Genes: EV190_10382 (A0A4R6V1B5)
  (2R)-3-phosphoglycerate + NAD(+) = 3-phosphooxypyruvate + NADH + H(+) [RHEA:12641]
  (R)-2-hydroxyglutarate + NAD(+) = 2-oxoglutarate + NADH + H(+) [RHEA:49612]
Step 2 of 3: phosphoserine transaminase (EC 2.6.1.52). Genes: serC (EV190_101456, A0A4R6V4K8)
  O-phospho-L-serine + 2-oxoglutarate = 3-phosphooxypyruvate + L-glutamate [RHEA:14329]
  4-(phosphooxy)-L-threonine + 2-oxoglutarate = (R)-3-hydroxy-2-oxo-4-phosphooxybutanoate + L-glutamate [RHEA:16573]
Step 3 of 3: phosphoserine phosphatase (EC 3.1.3.3). Genes: EV190_101667 (A0A4R6V7V6)
  O-phospho-D-serine + H2O = D-serine + phosphate [RHEA:24873]
  O-phospho-L-serine + H2O = L-serine + phosphate [RHEA:21208]

Pathway: L-serine biosynthesis (amino-acid biosynthesis) in Actinorugispora endophytica.
